L-histidine degradation into L-glutamate in Halomonas icarae

Class: Amino-acid degradation. Proteins placed by automatic annotation (unreviewed entries).

Sub-pathway: N-formimidoyl-L-glutamate from L-histidine
Step 2 of 3: urocanate hydratase (EC 4.2.1.49). Genes: hutU (GRB80_01235, A0A7X5AJN0)
  4-imidazolone-5-propanoate = trans-urocanate + H2O [RHEA:13101]
Step 3 of 3: imidazolonepropionase (EC 3.5.2.7). Genes: hutI (GRB80_01225, A0A7X5AKN4)
  4-imidazolone-5-propanoate + H2O = N-formimidoyl-L-glutamate [RHEA:23660]

Sub-pathway: L-glutamate from N-formimidoyl-L-glutamate (hydrolase route)
Step 1 of 1: formimidoylglutamase (EC 3.5.3.8). Genes: hutG (GRB80_01230, A0A7X5AK96)
  N-formimidoyl-L-glutamate + H2O = formamide + L-glutamate [RHEA:22492]
